A pathway in Mus musculus.

How the pathway is wired (the order is not curated; it follows the arrows of the diagram):
1. (S)-lactate is converted to Lac-Phe (also taking part, side not shown in the drawing: L-phenylalanine; catalysed by Cndp2; Rhea 66724; PMID 25964343)
2. Lac-Phe -- Lac-Phe (catalysed by Abcc5; Rhea 66720; PMID 25964343, 35705806)

Members (2): Abcc5, Cndp2

Compounds: L-phenylalanine (ChEBI 58095), (S)-lactate (ChEBI 16651), Lac-Phe (ChEBI 167456)

This is the pathway: Lac-Phe pathway
Mus musculus pathway, WikiPathways WP5239
This pathway was inferred from Homo sapiens pathway WP5239.gpml (WP5239_r139982) with a 100.0% conversion rate.
Classified as: signaling pathway; obesity pathway; classic metabolic pathway

Lac-Phe is formed by CNDP2 and exported outside the cell, into the blood circulation by ABCC5. It is linked to food intake and obesity, where it is increased after exercise and suppresses food intake.

References:
- Jansen RS et al. (2015) N-lactoyl-amino acids are ubiquitous metabolites that originate from CNDP2-mediated reverse proteolysis of lactate and amino acids. Proc Natl Acad Sci U S A. PMID 25964343
- Li VL et al. (2022) An exercise-inducible metabolite that suppresses feeding and obesity. Nature. PMID 35705806